A KEGG organism pathway
Organism: Endomicrobium proavitum (Prokaryotes > Bacteria > Elusimicrobiota > Endomicrobium)
Projected from a reference pathway through KEGG orthologs, so not all of it need apply to this organism.

Reaction sequence 1 (genes listed for only part of it)
Step 1: 5-Phospho-alpha-D-ribose 1-diphosphate <=> 1-(5-Phospho-D-ribosyl)-ATP. 1-(5-Phospho-D-ribosyl)-ATP + Diphosphate <=> ATP + 5-Phospho-alpha-D-ribose 1-diphosphate (R01071, EC 2.4.2.17). Catalysed by ATP phosphoribosyltransferase: hisG (Epro_1233).
Step 2: 1-(5-Phospho-D-ribosyl)-ATP => Phosphoribosyl-AMP. Reaction R04035. No gene is listed for this step.
Step 3: Phosphoribosyl-AMP => 5-(5-Phospho-D-ribosylaminoformimino)-1-(5-phosphoribosyl)-imidazole-4-carboxamide. Phosphoribosyl-AMP + H2O <=> 5-(5-Phospho-D-ribosylaminoformimino)-1-(5-phosphoribosyl)-imidazole-4-carboxamide (R04037, EC 3.5.4.19). Catalysed by phosphoribosyl-AMP cyclohydrolase: hisI (Epro_0424).
Step 4: 5-(5-Phospho-D-ribosylaminoformimino)-1-(5-phosphoribosyl)-imidazole-4-carboxamide <=> N-(5'-Phospho-D-1'-ribulosylformimino)-5-amino-1-(5''-phospho-D-ribosyl)-4-imidazolecarboxamide (R04640, EC 5.3.1.16). Catalysed by phosphoribosylformimino-5-aminoimidazole carboxamide ribotide isomerase: hisA (Epro_0422).
Step 5: N-(5'-Phospho-D-1'-ribulosylformimino)-5-amino-1-(5''-phospho-D-ribosyl)-4-imidazolecarboxamide => D-erythro-1-(Imidazol-4-yl)glycerol 3-phosphate. N-(5'-Phospho-D-1'-ribulosylformimino)-5-amino-1-(5''-phospho-D-ribosyl)-4-imidazolecarboxamide + L-Glutamine <=> D-erythro-1-(Imidazol-4-yl)glycerol 3-phosphate + 1-(5'-Phosphoribosyl)-5-amino-4-imidazolecarboxamide + L-Glutamate (R04558, EC 4.3.2.10). Catalysed by imidazole glycerol-phosphate synthase subunit HisF: hisF (Epro_0423); imidazole glycerol-phosphate synthase subunit HisH: hisH (Epro_0421).
Step 6: D-erythro-1-(Imidazol-4-yl)glycerol 3-phosphate => 3-(Imidazol-4-yl)-2-oxopropyl phosphate. D-erythro-1-(Imidazol-4-yl)glycerol 3-phosphate <=> 3-(Imidazol-4-yl)-2-oxopropyl phosphate + H2O (R03457, EC 4.2.1.19). Catalysed by imidazoleglycerol-phosphate dehydratase: hisB (Epro_0420).
Step 7: 3-(Imidazol-4-yl)-2-oxopropyl phosphate <=> L-Histidinol phosphate. L-Histidinol phosphate + 2-Oxoglutarate <=> 3-(Imidazol-4-yl)-2-oxopropyl phosphate + L-Glutamate (R03243, EC 2.6.1.9). Catalysed by histidinol-phosphate aminotransferase: hisC (Epro_1271).
Step 8: L-Histidinol phosphate => L-Histidinol. Reaction R03013. No gene is listed for this step.
Step 9: L-Histidinol => L-Histidinal. L-Histidinol + NAD+ <=> L-Histidinal + NADH + H+ (R03012, EC 1.1.1.23). Catalysed by histidinol dehydrogenase: hisD (Epro_0419).
Step 10: L-Histidinal => L-Histidine. L-Histidinal + H2O + NAD+ <=> L-Histidine + NADH + H+ (R01163, EC 1.1.1.23). Catalysed by histidinol dehydrogenase: hisD.

This pathway is Histidine metabolism - Endomicrobium proavitum.
KEGG pathway epo00340
Class: Metabolism > Amino acid metabolism
